Enzyme classification > EC_4 lyases > EC_4.2 carbon-oxygen lyase
Vaccinium macrocarpon, MapMan bin assignment (PLAZA 5.0)

Identifier: 50.4.2
Parent bin: Enzyme classification > EC_4 lyases

Genes assigned to this bin (24):
vmacro22060, vmacro11683, vmacro02578, vmacro11684, vmacro03003, vmacro17648, vmacro03742, vmacro15465, vmacro11783, vmacro12239, vmacro20105, vmacro16912, vmacro09314, vmacro07919, vmacro23065, vmacro06768, vmacro15851, vmacro18304, vmacro14812, vmacro15466, vmacro08787, vmacro03157, vmacro03699, vmacro07370
